Organism: Orbilia oligospora ATCC 24927. Proteins placed by automatic annotation (unreviewed entries).

Other members. Genes: AOL_s00006g586 (G1X135), AOL_s00078g586 (G1XCD9), AOL_s00215g458 (G1XSW0)

Pathway: L-arabinan degradation (glycan metabolism) in Orbilia oligospora ATCC 24927.
